EMBL GEMs Halomonas taeanensis BH539: Reactions with no subsystem
Organism: Halomonas taeanensis BH539
18 reactions and 11 genes.

- H+ + NADH + Ammonium + Pyruvate → L-Alanine + H2O + NAD+ in the cytosol. L-alanine dehydrogenase (EC 1.4.1.1), encoded by WP_092522901.1.
- 0.000215957 10-Formyltetrahydrofolate + 0.497466 L-Alanine + 0.000215957 S-Adenosyl-L-methionine + 0.286451 L-Arginine + 0.233442 L-Asparagine + 0.233442 L-Aspartate + 52.4155 ATP + 0.00504062 Calcium + 0.00504062 Chloride + 0.000557809 CoA + 9.68419e-05 Co2+ + 0.129292 CTP + 0.000686609 Cu2+ + 0.0886878 L-Cysteine + 0.0253397 DATP + 0.0261638 DCTP + 0.0261638 DGTP + 0.0253397 DTTP + 0.000215957 FAD + 0.00650293 Fe2+ + 0.00756142 Fe3+ + 0.254849 L-Glutamine + 0.254849 L-Glutamate + 0.59329 Glycine + 0.208303 GTP + 47.0666 H2O + 0.0917461 L-Histidine + 0.281354 L-Isoleucine + 0.189029 Potassium + 0.436303 L-Leucine + 0.332324 L-Lysine + 0.148832 L-Methionine + 0.00840103 Magnesium + 0.000215957 5,10-Methylenetetrahydrofolate + 0.000669178 Mn2+ + 9.68419e-05 Menaquinol 8 + 0.00177318 NAD+ + 0.000432883 NADP+ + 0.179414 L-Phenylalanine + 0.214074 L-Proline + 0.000215957 Pyridoxal 5'-phosphate + 0.000215957 Riboflavin + 0.208977 L-Serine + 0.004201 Sulfate + 0.000215957 5,6,7,8-Tetrahydrofolate + 0.000215957 Thiamine diphosphate + 0.245675 L-Threonine + 0.0550478 L-Tryptophan + 0.133541 L-Tyrosine + 0.0968419 Undecaprenyl-diphospho-N-acetylmuramoyl-(N-acetylglucosamine)-L-ala-D-glu-meso-2,6-diaminopimeloyl-D-ala-D-ala + 0.139553 UTP + 0.409798 L-Valine + 0.000330231 Zinc → 52.2462 ADP + 52.2462 H+ + 52.242 Phosphate + 0.749462 Diphosphate in the cytosol. Biomass reaction, no gene assigned.
- O-Acetyl-L-serine + Thiosulfate → Acetate + S-Sulfo-L-cysteine in the cytosol. CYSS2 (EC 2.5.1.47), encoded by WP_092524487.1.
- (S)-3-Hydroxydodecanoyl-CoA ⇌ H2O + Trans Dodec 2 enoyl CoA in the cytosol. 3 hydroxyacyl CoA dehydratase  3 hydroxydodecanoyl CoA, encoded by WP_092526847.1.
- Glutaredoxin (oxidized) + 2 Reduced glutathione → Glutaredoxin (reduced) + Oxidized glutathione in the cytosol. Glutaredoxin reductase (EC 1.8.4.2), encoded by WP_092524079.1 or WP_092524383.1.
- Oxidized glutathione + 2 H2O ⇌ 2 Reduced glutathione + Hydrogen peroxide in the extracellular space. Glutathione peroxidase, encoded by WP_092525475.1.
- Acetoacetyl-CoA + H+ + NADH ⇌ NAD+ + S 3 Hydroxybutyryl CoA in the cytosol. 3 hydroxyacyl CoA dehydrogenase  acetoacetyl CoA, encoded by WP_092526850.1.
- S 3 Hydroxybutyryl CoA ⇌ Crotonoyl-CoA + H2O in the cytosol. 3 hydroxyacyl CoA dehydratase  3 hydroxybutanoyl CoA, encoded by WP_092526847.1.
- 3-Oxohexanoyl-CoA + CoA → Acetyl-CoA + Butanoyl-CoA in the cytosol. 3-ketoacyl-CoA thiolase (EC 2.3.1.9), encoded by WP_092524475.1 or WP_092524985.1.
- Acetoacetyl-CoA + Acetyl-CoA + H2O → CoA + H+ + Hydroxymethylglutaryl CoA in the cytosol. Hydroxymethylglutaryl CoA synthase (ir) (EC 2.3.3.10), no gene assigned.
- 3-Oxooctanoyl-CoA + CoA → Acetyl-CoA + Hexanoyl-CoA (n-C6:0CoA) in the cytosol. 3-ketoacyl-CoA thiolase (EC 2.3.1.9), encoded by WP_092524475.1.
- 3-Oxodecanoyl-CoA + CoA → Acetyl-CoA + Octanoyl-CoA (n-C8:0CoA) in the cytosol. 3-ketoacyl-CoA thiolase (EC 2.3.1.9), encoded by WP_092524475.1.
- 3-Oxododecanoyl-CoA + CoA → Acetyl-CoA + Decanoyl-CoA (n-C10:0CoA) in the cytosol. 3-ketoacyl-CoA thiolase (EC 2.3.1.9), encoded by WP_092524475.1.
- 3-Oxotetradecanoyl-CoA + CoA → Acetyl-CoA + Dodecanoyl-CoA (n-C12:0CoA) in the cytosol. 3-ketoacyl-CoA thiolase (EC 2.3.1.9), encoded by WP_092524475.1.
- 3-Oxohexadecanoyl-CoA + CoA → Acetyl-CoA + Tetradecanoyl-CoA (n-C14:0CoA) in the cytosol. 3-ketoacyl-CoA thiolase (EC 2.3.1.9), encoded by WP_092524475.1.
- Nicotinate D-ribonucleotide + Diphosphate ⇌ H+ + Nicotinate + 5-Phospho-alpha-D-ribose 1-diphosphate in the cytosol. Nicotinate phosphoribosyltransferase, no gene assigned.
- 3-Phospho-D-glycerate ⇌ D-Glycerate 2-phosphate in the cytosol. Phosphoglycerate mutase (EC 5.4.2.12), encoded by WP_092524923.1.
- L-Glutamate + N-Succinyl-2-L-amino-6-oxoheptanedioate → 2-Oxoglutarate + N-Succinyl-LL-2,6-diaminoheptanedioate in the cytosol. Succinyldiaminopimelate transaminase (EC 2.6.1.17), encoded by WP_092525507.1.

Genes: WP_092522901.1, WP_092524487.1, WP_092526847.1, WP_092524079.1, WP_092524383.1, WP_092525475.1, WP_092526850.1, WP_092524475.1, WP_092524985.1, WP_092524923.1, WP_092525507.1